L-leucine biosynthesis in Prevotella histicola F0411

Class: Amino-acid biosynthesis. Proteins placed by automatic annotation (unreviewed entries).

Sub-pathway: L-leucine from 3-methyl-2-oxobutanoate
Step 1 of 4: 2-isopropylmalate synthase (EC 2.3.3.13). Genes: leuA (HMPREF9138_00532, G6AEK5)
  3-methyl-2-oxobutanoate + acetyl-CoA + H2O = (2S)-2-isopropylmalate + CoA + H(+) [RHEA:21524]
Step 2 of 4: 3-isopropylmalate dehydratase (EC 4.2.1.33). Genes: HMPREF9138_00530 (G6AEK3), leuC (HMPREF9138_00531, G6AEK4)
  (2R,3S)-3-isopropylmalate = (2S)-2-isopropylmalate [RHEA:32287]
Step 3 of 4: 3-isopropylmalate dehydrogenase (EC 1.1.1.85). Genes: HMPREF9138_00528 (G6AEK1)
  (2R,3S)-3-isopropylmalate + NAD(+) = 4-methyl-2-oxopentanoate + CO2 + NADH [RHEA:32271]
Step 4 of 4: branched-chain-amino-acid transaminase (EC 2.6.1.42). Genes: HMPREF9138_01147 (G6AGC0)
  L-valine + 2-oxoglutarate = 3-methyl-2-oxobutanoate + L-glutamate [RHEA:24813]
  L-isoleucine + 2-oxoglutarate = (S)-3-methyl-2-oxopentanoate + L-glutamate [RHEA:24801]
  L-leucine + 2-oxoglutarate = 4-methyl-2-oxopentanoate + L-glutamate [RHEA:18321]
